Pathway: Peroxisome - yeast - Alternaria alternata
KEGG pathway aalt04149
Organism: Alternaria alternata (Eukaryotes > Fungi > Ascomycetes > Dothideomycetes)
Derived from the reference map by orthology, which does not show that the pathway is active here.
Class: Cellular Processes > Transport and catabolism

[Genes]
* CC77DRAFT_1018132: SecY protein [K10956]
* CC77DRAFT_1015613: secE/sec61-gamma protein [K07342]
* CC77DRAFT_939441: ATPase get3 [K01551; EC 7.3.2.7, 7.3.-.-]
* CC77DRAFT_123297: Pex24p-domain-containing protein [K28906]
* CC77DRAFT_1017422: Pex24p-domain-containing protein [K28907]
* CC77DRAFT_1020323: hypothetical protein [K28992]
* CC77DRAFT_869399: hypothetical protein [K17279]
* CC77DRAFT_975881: peroxisomal membrane protein pex16 [K13335]
* CC77DRAFT_142440: Peroxin-3 [K13336]
* CC77DRAFT_1022360: Pex19-domain-containing protein [K13337]
* CC77DRAFT_947642: TPR-like protein [K13342]
* CC77DRAFT_947176: peroxisomal targeting signal 2 receptor [K13341]
* CC77DRAFT_1001805: hypothetical protein [K28910]
* CC77DRAFT_971464: hypothetical protein [K13343]
* CC77DRAFT_987261: hypothetical protein [K13344]
* CC77DRAFT_27683: hypothetical protein [K28901]
* CC77DRAFT_1020937: hypothetical protein [K06664; EC 2.3.2.27, 2.3.2.36]
* CC77DRAFT_1036055: hypothetical protein [K13346; EC 2.3.2.27]
* CC77DRAFT_718065: ubiquitin-conjugating enzyme [K10689; EC 2.3.2.23]
* CC77DRAFT_844042: AAA-domain-containing protein [K13338; EC 3.6.4.-]
* CC77DRAFT_961215: peroxin 6 [K13339; EC 3.6.4.-]
* CC77DRAFT_178597: peroxin-11 [K13352]
* CC77DRAFT_1052158: mitochondrial division protein-like protein 1 [K17970]
* CC77DRAFT_1054420: hypothetical protein [K17065; EC 3.6.5.5]
* CC77DRAFT_1018528: mitochondrial distribution and morphology protein 34 [K17775]
* CC77DRAFT_1033357: long-chain-fatty-acid-CoA ligase 1 [K01897; EC 6.2.1.3]
* CC77DRAFT_929082: acetyl-CoA synthetase-like protein [K01897; EC 6.2.1.3]
* CC77DRAFT_1054708: acyl-CoA oxidase [K00232; EC 1.3.3.6]
* CC77DRAFT_1067621: acyl-CoA oxidase [K00232; EC 1.3.3.6]
* CC77DRAFT_677957: acyl-coenzyme [K00232; EC 1.3.3.6]
* CC77DRAFT_1025219: NAD(P)-binding protein [K14729; EC 4.2.1.-, 1.1.1.-]
* CC77DRAFT_983296: peroxisomal multifunctional enzyme type 2 [K14729; EC 4.2.1.-, 1.1.1.-]
* CC77DRAFT_1021580: 3-ketoacyl-CoA thiolase 1 [K07513; EC 2.3.1.16]
* CC77DRAFT_1024093: 3-ketoacyl-CoA thiolase
* CC77DRAFT_1024610: 3-ketoacyl-CoA thiolase
* CC77DRAFT_997930: 3-ketoacyl-CoA thiolase
* CC77DRAFT_1013212: catalase-domain-containing protein [K03781; EC 1.11.1.6]
* CC77DRAFT_1015224: heme-dependent catalase [K03781; EC 1.11.1.6]
* CC77DRAFT_1023836: heme-dependent catalase [K03781; EC 1.11.1.6]
* CC77DRAFT_1064677: catalase-domain-containing protein [K03781; EC 1.11.1.6]
* CC77DRAFT_1097549: catalase-domain-containing protein [K03781; EC 1.11.1.6]
* CC77DRAFT_970215: catalase-domain-containing protein [K03781; EC 1.11.1.6]
* CC77DRAFT_1015229: ClpP/crotonase [K13239; EC 5.3.3.8]
* CC77DRAFT_1087261: ClpP/crotonase [K13239; EC 5.3.3.8]
* CC77DRAFT_265112: peroxisomal d3,d2-enoyl-CoA isomeras-like protein [K13239; EC 5.3.3.8]
* CC77DRAFT_1015750: peroxisomal 2,4-dienoyl-CoA reductase-like protein SPS19 [K13237; EC 1.3.1.124]
* CC77DRAFT_1064255: carnitine acetyl transferas-like protein [K00624; EC 2.3.1.7]
* CC77DRAFT_937923: acyltransferase ChoActase/COT/CPT [K00624; EC 2.3.1.7]
* CC77DRAFT_940837: acetyl-CoA synthetase-like protein [K22133; EC 6.2.1.8]
* CC77DRAFT_1056855: isocitrate dehydrogenase NADP-dependent [K00031; EC 1.1.1.42]
* CC77DRAFT_49600: FSH1-domain-containing protein [K28998; EC 3.1.1.1]
* CC77DRAFT_250650: citrate synthase [K01647; EC 2.3.3.1]
* CC77DRAFT_936963: malate dehydrogenase-like protein [K00026; EC 1.1.1.37]
* CC77DRAFT_938580: malate dehydrogenase [K00026; EC 1.1.1.37]
* CC77DRAFT_1056777: malate synthase [K01638; EC 2.3.3.9]
* CC77DRAFT_629950: aspartate aminotransferase [K14454; EC 2.6.1.1]
* CC77DRAFT_1042638: homoaconitase [K01705; EC 4.2.1.36]
* CC77DRAFT_1027032: kynurenine 3-monooxygenase [K00486; EC 1.14.13.9]
* CC77DRAFT_1058398: cystathionine beta-lyase [K01760; EC 4.4.1.13]
* CC77DRAFT_934015: NAD-dependent glycerol-3-phosphate dehydrogenase [K00006; EC 1.1.1.8]
* CC77DRAFT_1096877: hypothetical protein [K00383; EC 1.8.1.7]
* CC77DRAFT_1030782: hypothetical protein [K29001; EC 1.8.5.1, 2.5.1.18]
* CC77DRAFT_1033861: hypothetical protein [K29001; EC 1.8.5.1, 2.5.1.18]
* CC77DRAFT_1057147: hypothetical protein [K29001; EC 1.8.5.1, 2.5.1.18]
* CC77DRAFT_994099: hypothetical protein [K29001; EC 1.8.5.1, 2.5.1.18]
* CC77DRAFT_984267: GTP binding protein-like protein [K06944; EC 3.6.5.-]
* CC77DRAFT_1022580: BRO1-domain-containing protein [K12200]
* CC77DRAFT_1093779: hypothetical protein [K15628; EC 7.6.2.4]
* (ALD),: peroxisomal long-chain fatty acid import protein [EC:7.6.2.4]
* CC77DRAFT_926419: hypothetical protein [K15628; EC 7.6.2.4]
* CC77DRAFT_1023647: mitochondrial carrier [K13354]
* CC77DRAFT_573414: mitochondrial carrier [K13354]
* CC77DRAFT_927373: mitochondrial carrier [K13354]
* CC77DRAFT_1057245: acetyl-CoA synthetase-like protein [K08745; EC 6.2.1.-]
* CC77DRAFT_1059918: long-chain fatty acid transporter-like protein [K08745; EC 6.2.1.-]
* CC77DRAFT_937093: acetyl-CoA synthetase-like protein [K08745; EC 6.2.1.-]
* CC77DRAFT_951942: acetyl-CoA synthetase-like protein [K08745; EC 6.2.1.-]
* CC77DRAFT_1019773: UPF0041-domain-containing protein [K22138]
* CC77DRAFT_954079: UPF0041-domain-containing protein [K22139]
* CC77DRAFT_1014254: ADP,ATP carrier protein-like protein [K05863]
